Organism: Amedibacterium intestinale. Proteins placed by automatic annotation (unreviewed entries).

Sub-pathway: XMP from xanthine
Step 1 of 1: xanthine phosphoribosyltransferase (EC 2.4.2.22). Genes: xpt1 (Aargi30884_03180, A0A6N4TG48)
  XMP + diphosphate = xanthine + 5-phospho-alpha-D-ribose 1-diphosphate [RHEA:10800]

Pathway: XMP biosynthesis via salvage pathway (purine metabolism) in Amedibacterium intestinale.
